L-histidine degradation into L-glutamate in Paludibacterium purpuratum

Class: Amino-acid degradation. Proteins placed by automatic annotation (unreviewed entries).

Sub-pathway: N-formimidoyl-L-glutamate from L-histidine
Step 1 of 3: histidine ammonia-lyase (EC 4.3.1.3). Genes: hutH (DFP86_113109, A0A4R7B1F6)
  L-histidine = trans-urocanate + NH4(+) [RHEA:21232]
Step 2 of 3: urocanate hydratase (EC 4.2.1.49). Genes: hutU (DFP86_113110, A0A4R7B1Z2)
  4-imidazolone-5-propanoate = trans-urocanate + H2O [RHEA:13101]
Step 3 of 3: imidazolonepropionase (EC 3.5.2.7). Genes: hutI (DFP86_113107, A0A4R7AZA9)
  4-imidazolone-5-propanoate + H2O = N-formimidoyl-L-glutamate [RHEA:23660]

Sub-pathway: L-glutamate from N-formimidoyl-L-glutamate (hydrolase route)
Step 1 of 1: formimidoylglutamase (EC 3.5.3.8). Genes: hutG (DFP86_113108, A0A4R7B1V9)
  N-formimidoyl-L-glutamate + H2O = formamide + L-glutamate [RHEA:22492]
